MapMan bin: Vesicle trafficking > endocytic trafficking > endocytic recycling
Species: Durio zibethinus
Database: MapMan bin assignment (PLAZA 5.0)
Identifier: 22.4.4
Parent bin: Vesicle trafficking > endocytic trafficking
Child terms with annotated genes: Vesicle trafficking > endocytic trafficking > endocytic recycling > regulatory protein (EHD) (4)

Vesicle trafficking > endocytic trafficking > endocytic recycling > regulatory protein (EHD) (4):
Duzib235G1241, Duzib192G0299, Duzib170G0340, Duzib268G0837
